One subsystem of Gut microbiome atlas model msp_1120, a genome-scale metabolic model of unclassified Roseburia (metagenomic species pangenome msp_1120): 6 reactions.
The model file names no subsystems; reactions are grouped by the subsystem or pathway that their identifiers have in BiGG, VMH, KEGG or MetaCyc, so a group may be only a fragment of its pathway.

1. Tetrahydrofolate:L-glutamate gamma-ligase (ADP-forming), EC 6.3.2.17
   ATP + L-Glutamate + Tetrahydrofolate -> ADP + Phosphate + H+ + THF-L-glutamate  (cytosol)

2. 2-Amino-4-hydroxy-6-(D-erythro-1,2,3-trihydroxypropyl)-7,8-, EC 4.1.2.25
   Dihydroneopterin <-> Glycolaldehyde + 6-hydroxymethyl dihydropterin  (cytosol)

3. 2-Amino-4-hydroxy-6-hydroxymethyl-7,8-dihydropteridine:4-, EC 2.5.1.15
   ABEE + 6-hydroxymethyl dihydropterin -> H2O + Dihydropteroate  (cytosol)

4. 7,8-dihydropteroate:L-glutamate ligase (ADP-forming), EC 6.3.2.12, 6.3.2.17
   ATP + L-Glutamate + Dihydropteroate -> ADP + Phosphate + H+ + Dihydrofolate  (cytosol)

5. ATP:2-amino-4-hydroxy-6-hydroxymethyl-7,8-dihydropteridine, EC 2.7.6.3
   ATP + 6-hydroxymethyl dihydropterin -> AMP + 2-Amino-4-hydroxy-6-hydroxymethyl-7-8-dihydropteridinediphosphate  (cytosol)

6. 2-Amino-4-hydroxy-6-hydroxymethyl-7,8-dihydropteridine-, EC 2.5.1.15
   ABEE + 2-Amino-4-hydroxy-6-hydroxymethyl-7-8-dihydropteridinediphosphate -> PPi + Dihydropteroate  (cytosol)

Subsystem: Folate biosynthesis